Organism: Chryseobacterium defluvii. Proteins placed by automatic annotation (unreviewed entries).

Sub-pathway: glycine from L-serine
Step 1 of 1: glycine hydroxymethyltransferase (EC 2.1.2.1). Genes: glyA (BCF58_0548, A0A495SLZ5), glyA (HNP38_001472, A0A840KFB7)
  (6R)-5,10-methylene-5,6,7,8-tetrahydrofolate + glycine + H2O = (6S)-5,6,7,8-tetrahydrofolate + L-serine [RHEA:15481]

Pathway: glycine biosynthesis (amino-acid biosynthesis) in Chryseobacterium defluvii.
